Organism: Cucumis sativus
Source: MapMan bin assignment (MapMan store resource 536)

Genes assigned to this bin (1):
- csav3_2g024360

MapMan bin: Protein biosynthesis > organelle machinery > mitochondrial ribosome biogenesis > small ribosomal subunit proteome > component uS2m
Identifier: 17.6.1.3.1
Parent bin: Protein biosynthesis > organelle machinery > mitochondrial ribosome biogenesis > small ribosomal subunit proteome
